Methylamine degradation in Virgibacillus chiguensis

Class: One-carbon metabolism. Proteins placed by automatic annotation (unreviewed entries).

Other members. Genes: SAMN05421807_107171 (A0A1M5TA54), SAMN05421807_107170 (A0A1M5TBB5)
